Organism: Nonomuraea dietziae. Proteins placed by automatic annotation (unreviewed entries).

Sub-pathway: CoA from (R)-pantothenate
Step 1 of 5: pantothenate kinase (EC 2.7.1.33). Genes: coaX (FHR33_005720, A0A7W5VA06), coaA (FHR33_004472, A0A7W5VIS1)
  (R)-pantothenate + ATP = (R)-4'-phosphopantothenate + ADP + H(+) [RHEA:16373]
Step 3 of 5: phosphopantothenoylcysteine decarboxylase (EC 4.1.1.36); phosphopantothenate--cysteine ligase (CTP) (EC 6.3.2.5). Genes: coaBC (FHR33_008022, A0A7W5V7S9)
  N-[(R)-4-phosphopantothenoyl]-L-cysteine + H(+) = (R)-4'-phosphopantetheine + CO2 [RHEA:16793]
  (R)-4'-phosphopantothenate + L-cysteine + CTP = N-[(R)-4-phosphopantothenoyl]-L-cysteine + CMP + diphosphate + H(+) [RHEA:19397]
Step 4 of 5: pantetheine-phosphate adenylyltransferase (EC 2.7.7.3). Genes: coaD (FHR33_006869, A0A7W5V821)
  (R)-4'-phosphopantetheine + ATP + H(+) = 3'-dephospho-CoA + diphosphate [RHEA:19801]
Step 5 of 5: dephospho-CoA kinase (EC 2.7.1.24). Genes: coaE (FHR33_008167, A0A7W5YSG1)
  3'-dephospho-CoA + ATP = ADP + CoA + H(+) [RHEA:18245]

Pathway: coenzyme A biosynthesis (cofactor biosynthesis) in Nonomuraea dietziae.
